# Long-term depression - Globicephala melas (long-finned pilot whale)
KEGG pathway gmf04730
Organism: Globicephala melas (long-finned pilot whale) (Eukaryotes > Animals > Mammals > Artiodactyla)
The steps and any description are KEGG's general ones. This genome's genes are matched to them by orthology.
Class: Organismal Systems > Nervous system

Cerebellar long-term depression (LTD), thought to be a molecular and cellular basis for cerebellar learning, is a process involving a decrease in the synaptic strength between parallel fiber (PF) and Purkinje cells (PCs) induced by the conjunctive activation of PFs and climbing fiber (CF). Multiple signal transduction pathways have been shown to be involved in this process. Activation of PFs terminating on spines in dendritic branchlets leads to glutamate release and activation of both AMPA and mGluRs. Activation of CFs, which make multiple synaptic contacts on proximal dendrites, also via AMPA receptors, opens voltage-gated calcium channels (VGCCs) and causes a generalized influx of calcium. These cellular signals, generated from two different synaptic origins, trigger a cascade of events culminating in a phosphorylation-dependent, long-term reduction in AMPA receptor sensitivity at the PF-PC synapse. This may take place either through receptor internalization and/or through receptor desensitization.

Interactions and regulation (reference wiring, genes placed by orthology)
- Key: -> activation, -| inhibition, => induced expression, =| repressed expression, --- binding, -+- dissociation, ..> indirect effect, -/- lost interaction, ... state change.
- NOS1 is linked to GUCY1A2 group (GUCY1A2, GUCY1A1, GUCY1B1, 115866552 [GUCY1B]) and HRAS/KRAS/NRAS via Nitric oxide
- HRAS/KRAS/NRAS -> BRAF/RAF1/ARAF
- BRAF/RAF1/ARAF -> MAP2K1/MAP2K2
- MAP2K1/MAP2K2 -> MAPK1/MAPK3
- MAPK1/MAPK3 -> PLA2G4B group (PLA2G4B, PLA2G4F, PLA2G4D, PLA2G4E, PLA2G4A)
- PLA2G4B group is linked to PRKCA/PRKCB/PRKCG via Arachidonate
- PRKCA/PRKCB/PRKCG is linked to CACNA1A via Calcium cation
- CACNA1A is linked to Calcium cation via PRKCA/PRKCB/PRKCG
- GUCY1A2 group is linked to PRKG1/PRKG2 via 3',5'-Cyclic GMP
- PRKG1/PRKG2 -> PPP1R17
- PPP1R17 -| PPP2R1B group (PPP2R1B, PPP2R1A, PPP2CB, PPP2CA)
- PPP2R1B group -| MAP2K1/MAP2K2; MAPK1/MAPK3; PRKCA/PRKCB/PRKCG
- GRID2 is linked to L-Glutamate (relation type not given)
- GRM1 is linked to L-Glutamate (relation type not given)
- GRM1 -> GNA12 group (GNA12, GNAO1, GNAZ, GNAI1, GNAI2, GNAI3, GNAS, GNA13, 138842343 [GNAS]); GNAQ/GNA11
- GNAQ/GNA11 -> PLCB3 group (PLCB3, PLCB2, PLCB4, PLCB1)
- PLCB3 group is linked to PRKCA/PRKCB/PRKCG via Diacylglycerol
- PLCB3 group is linked to ITPR1/ITPR2 via D-myo-Inositol 1,4,5-trisphosphate
- GNA12 group -> PLA2G4B group
- GRIA1/GRIA2/GRIA3 is linked to L-Glutamate (relation type not given)
- GRIA1/GRIA2/GRIA3 -> LYN
- LYN -> PRKCA/PRKCB/PRKCG
- RYR1 is linked to Calcium cation and CACNA1A via PRKCA/PRKCB/PRKCG
- IGF1 -> IGF1R
- IGF1R -> GNA12 group

Genes
- PRKCA (115842743): (RefSeq) protein kinase C alpha type [K02677; EC 2.7.11.13]
- HRAS (115849552): (RefSeq) GTPase HRas isoform X1 [K02833]
- PPP2R1B (115842119): serine/threonine-protein phosphatase 2A regulatory subunit A [K03456]
- PPP2R1A (115847698): serine/threonine-protein phosphatase 2A regulatory subunit A [K03456]
- CACNA1A (115865532): voltage-dependent calcium channel P/Q type alpha-1A [K04344]
- GNA12 (115847098): guanine nucleotide-binding protein subunit alpha-12 [K04346]
- BRAF (115851757): B-Raf proto-oncogene serine/threonine-protein kinase [K04365; EC 2.7.11.1]
- RAF1 (115844121): RAF proto-oncogene serine/threonine-protein kinase [K04366; EC 2.7.11.1]
- MAP2K1 (115862891): mitogen-activated protein kinase kinase 1 [K04368; EC 2.7.12.2]
- MAP2K2 (115865036): mitogen-activated protein kinase kinase 2 [K04369; EC 2.7.12.2]
- MAPK1 (115841907): mitogen-activated protein kinase 1/3 [K04371; EC 2.7.11.24]
- MAPK3 (115861165): mitogen-activated protein kinase 1/3 [K04371; EC 2.7.11.24]
- PPP2CB (115840112): (RefSeq) serine/threonine-protein phosphatase 2A catalytic subunit beta isoform [K04382; EC 3.1.3.16]
- PPP2CA (138842623): (RefSeq) serine/threonine-protein phosphatase 2A catalytic subunit alpha isoform [K04382; EC 3.1.3.16]
- GNAO1 (115847844): guanine nucleotide-binding protein G(o) subunit alpha [K04534]
- GNAZ (115841872): guanine nucleotide-binding protein G(z) subunit alpha [K04535]
- GRM1 (115851356): metabotropic glutamate receptor 1 [K04603]
- GNAI1 (115840856): guanine nucleotide-binding protein G(i) subunit alpha [K04630]
- GNAI2 (115858889): guanine nucleotide-binding protein G(i) subunit alpha [K04630]
- GNAI3 (115859697): guanine nucleotide-binding protein G(i) subunit alpha [K04630]
- GNAS (115844532): guanine nucleotide-binding protein G(s) subunit alpha [K04632]
- 138842343: guanine nucleotide-binding protein G(s) subunit alpha [K04632]
- GNAQ (115863786): guanine nucleotide-binding protein G(q) subunit alpha [K04634]
- GNA11 (115846684): guanine nucleotide-binding protein subunit alpha-11 [K04635]
- GNA13 (115842753): guanine nucleotide-binding protein subunit alpha-13 [K04639]
- ITPR1 (115859112): inositol 1,4,5-triphosphate receptor type 1 [K04958]
- ITPR2 (115839157): inositol 1,4,5-triphosphate receptor type 2 [K04959]
- RYR1 (115862477): ryanodine receptor 1 [K04961]
- IGF1R (115861920): insulin-like growth factor 1 receptor [K05087; EC 2.7.10.1]
- GRIA1 (115840796): glutamate receptor 1 [K05197]
- GRIA2 (115858145): glutamate receptor 2 [K05198]
- GRIA3 (115846296): glutamate receptor 3 [K05199]
- GRID2 (115858087): glutamate receptor delta-2 subunit [K05207]
- CRH (115855061): corticotropin-releasing hormone [K05256]
- IGF1 (115852931): insulin-like growth factor 1 [K05459]
- LYN (115855009): (RefSeq) tyrosine-protein kinase Lyn isoform X1 [K05854; EC 2.7.10.2]
- PLCB3 (115840589): (RefSeq) 1-phosphatidylinositol 4,5-bisphosphate phosphodiesterase beta-3 [K05858; EC 3.1.4.11]
- PLCB2 (115845249): (RefSeq) 1-phosphatidylinositol 4,5-bisphosphate phosphodiesterase beta-2 isoform X1 [K05858; EC 3.1.4.11]
- PLCB4 (115861605): (RefSeq) 1-phosphatidylinositol 4,5-bisphosphate phosphodiesterase beta-4 isoform X1 [K05858; EC 3.1.4.11]
- PLCB1 (115861608): (RefSeq) 1-phosphatidylinositol 4,5-bisphosphate phosphodiesterase beta-1 isoform X1 [K05858; EC 3.1.4.11]
- PRKG1 (115857720): cGMP-dependent protein kinase 1 [K07376; EC 2.7.11.12]
- KRAS (115839163): (RefSeq) GTPase KRas isoform X2 [K07827]
- NRAS (115859783): (RefSeq) GTPase NRas [K07828]
- PPP1R17 (115853529): protein phosphatase 1 regulatory subunit 17 [K08067]
- ARAF (115848988): A-Raf proto-oncogene serine/threonine-protein kinase [K08845; EC 2.7.11.1]
- GUCY1A2 (115841763): guanylate cyclase soluble subunit alpha [K12318; EC 4.6.1.2]
- GUCY1A1 (115858153): guanylate cyclase soluble subunit alpha [K12318; EC 4.6.1.2]
- GUCY1B1 (115858152): guanylate cyclase soluble subunit beta [K12319; EC 4.6.1.2]
- 115866552: guanylate cyclase soluble subunit beta [K12319; EC 4.6.1.2]
- NOS1 (115855307): nitric-oxide synthase, brain [K13240; EC 1.14.13.39]
- PLA2G4B (115845254): cytosolic phospholipase A2 [K16342; EC 3.1.1.4]
- PLA2G4F (115845266): cytosolic phospholipase A2 [K16342; EC 3.1.1.4]
- PLA2G4D (115845280): cytosolic phospholipase A2 [K16342; EC 3.1.1.4]
- PLA2G4E (115845299): cytosolic phospholipase A2 [K16342; EC 3.1.1.4]
- PLA2G4A (115861842): cytosolic phospholipase A2 [K16342; EC 3.1.1.4]
- PRKG2 (115864427): cGMP-dependent protein kinase 2 [K19477; EC 2.7.11.12]
- PRKCB (115861107): classical protein kinase C beta type [K19662; EC 2.7.11.13]
- PRKCG (115847731): classical protein kinase C gamma type [K19663; EC 2.7.11.13]
